Pathway: Ascorbate and aldarate metabolism - Halothece sp. PCC 7418
KEGG pathway hao00053
Organism: Halothece sp. PCC 7418 (Prokaryotes > Bacteria > Cyanobacteriota > Halothece)
Genes are placed on KEGG's reference pathway by orthology. The organism may not use every step.
Class: Metabolism > Carbohydrate metabolism

Reactions:
- UDP-glucose => UDP-glucuronate. UDP-glucose + H2O + 2 NAD+ <=> UDP-glucuronate + 2 NADH + 2 H+ (R00286, EC 1.1.1.22). Catalysed by UDPglucose 6-dehydrogenase: PCC7418_1923.
- D-Glucuronolactone <=> D-Glucarate. D-Glucuronolactone + NAD+ + 2 H2O <=> D-Glucarate + NADH + H+ (R02957, EC 1.2.1.3). Catalysed by aldehyde dehydrogenase (NAD+): PCC7418_2179.
- 2,5-Dioxopentanoate <=> 2-Oxoglutarate. 2,5-Dioxopentanoate + NADP+ + H2O <=> 2-Oxoglutarate + NADPH + H+ (R00264, EC 1.2.1.3). Catalysed by aldehyde dehydrogenase (NAD+): PCC7418_2179.
